# Sulfur relay system - Bactrocera dorsalis (oriental fruit fly)
KEGG pathway bdr04122
Organism: Bactrocera dorsalis (oriental fruit fly) (Eukaryotes > Animals > Insects > Diptera)
Derived from the reference map by orthology, which does not show that the pathway is active here.
Class: Genetic Information Processing > Folding, sorting and degradation

[Interactions and regulation (reference wiring, genes placed by orthology)]
Ctu1 activates Ctu2.
Nfs1 activates Uba4.
Urm1 activates Uba4.
Mocs2B binds Uba4.

[Genes]
Nfs1 (105222056): cysteine desulfurase, mitochondrial [K04487; EC 2.8.1.7]
Urm1 (105232681): ubiquitin-related modifier 1 homolog [K12161]
Uba4 (105230510): adenylyltransferase and sulfurtransferase MOCS3-2 [K11996; EC 2.7.7.80, 2.8.1.11]
Ctu1 (105230667): cytoplasmic tRNA 2-thiolation protein 1 [K14168; EC 2.7.7.-]
Ctu2 (105228358): cytoplasmic tRNA 2-thiolation protein 2 [K14169]
Mocs2B (105227127): molybdopterin synthase catalytic subunit isoform X2 [K03635; EC 2.8.1.12]
